Organism: Lupinus albus
Source: MapMan bin assignment (PLAZA 5.0)

Genes assigned to this bin (3):
- Lalb_Chr15g0090351
- Lalb_Chr18g0060461
- Lalb_Chr20g0122871

MapMan bin: Protein homeostasis > ubiquitin-proteasome system > ubiquitin-fold protein conjugation > Cullin-based ubiquitylation complexes > CUL3-BTB E3 ubiquitin ligase complexes > BTB/POZ substrate adaptor activities > substate adaptor (NPH3)
Identifier: 19.2.2.8.2.2.1
Parent bin: Protein homeostasis > ubiquitin-proteasome system > ubiquitin-fold protein conjugation > Cullin-based ubiquitylation complexes > CUL3-BTB E3 ubiquitin ligase complexes > BTB/POZ substrate adaptor activities
